Organism: Samsonia erythrinae. Proteins placed by automatic annotation (unreviewed entries).

Member: aldose 1-epimerase (EC 5.1.3.3). Genes: EDC54_101442 (A0A4R3VUL1)
  alpha-D-glucose = beta-D-glucose [RHEA:10264]

Pathway: hexose metabolism (carbohydrate metabolism) in Samsonia erythrinae.
